trans-zeatin biosynthesis

Organism: Zea mays B73
Source: MaizeGDB_E2P2_B73 E2P2 pathway table (computationally predicted pathway/genome database)

Identifier: PWY-2681
Synonyms: trans-cytokinin biosynthesis; AMP-dependent cytokinin biosynthesis
Pathway class: Cytokinin Biosynthesis
Evidence in the reference record: computational

Summary (from the reference record of this pathway):
General Background Cytokinins play important physiological roles in plants, from promotion of cell division, to release of lateral buds from apical dominance or delay of senescence. Although their biological activity, signal transduction and metabolism have long been studied, much remains to be uncovered of their genetics and biosynthesis [PMID 11337393]. The natural cytokinins are adenine derivatives and can be classified by the configuration of their N6-side chain as either isoprenoid or aromatic cytokinins. The most prevalent cytokinins by far are those with an unsaturated isoprenoid side chain, and in particular those with a trans-hydroxylated N6-side chain, such as trans-zeatin and its derivatives. In terms of biological activity, it would seem that, at least in the plant Arabidopsis thaliana, two cytokinin species: trans-zeatin (tZ) and N6-dimethylallyladenine (iP), are considered to be active forms. By contrast, cis-zeatin (cZ) exhibits only low or no activity in this plant. It has been suggested that cis-zeatin might contribute to the synthesis of trans-zeatin through interconversion by a zeatin cis-trans-isomerase [PMID 12231873]. The biosynthesis of cis-zeatin is described in cis-zeatin biosynthesis. Multiple routes have been proposed for the biosynthesis of trans-zeatin. One pathway is described here. A second, tRNA pathway has been proposed based on the discovery that some tRNA molecules contain an isopentenyl adenosine (iPA) residue at the site adjacent to the anticodon [PMID 402938]. The modification is catalyzed by an enzyme that has been identified in various organisms including Escherichia coli [PMID 4346747], Saccharomyces cerevisiae [PMID 4311031], Lactobacillus acidophilus [PMID 809333], Homo sapiens [PMID 11111046] and Zea mays [PMID 342386]. About This Pathway The pathway thought to produce the majority of de novo cytokinins utilizes dimethylallyl diphosphate and AMP, ADP or ATP as substrates, and proceeds via the intermediate N6-(Δ2-isopentenyl)-adenosine 5'-monophosphate. The isopentenyl group of dimethylallyl diphosphate is transferred to the N6 of AMP, ADP or ATP, resulting in the production of N6-(Δ2-isopentenyl)-adenosine 5'-monophosphate, N6-(Δ2-isopentenyl)-adenosine 5'-diphosphate and N6-(Δ2-isopentenyl)-adenosine 5'-triphosphate, respectively. These reactions are catalyzed by a single enzyme, adenylate isopentenyltransferase. In Arabidopsis thaliana seven IPT genes have been identified [PMID 11313355, 11479373, 12734720]. It has been shown that an enzyme encoded by the LOG gene removes the phosphoribosyl group from N6-(Δ2-isopentenyl)-adenosine 5'-monophosphate, producing N6-dimethylallyladenine, which can be converted to the active trans-zeatin by a single hydroxylation reaction [PMID 17287810]. In addition, another hydroxylase in known to act on N6-(Δ2-isopentenyl)-adenosine 5'-monophosphate, N6-(Δ2-isopentenyl)-adenosine 5'-diphosphate and N6-(Δ2-isopentenyl)-adenosine 5'-triphosphate, converting them to trans-zeatin ribosides [PMID 15280363]. Following the removal of the phosphate groups from the di- and tri-phosphate forms, the product, trans-zeatin riboside monophosphate, is converted to the active form by the LOG-encoded phosphoribohydrolase [PMID 17287810]. Two possible sources exist for the prenyl group: the mevalonate pathway (MVA) and the methylerythritol phosphate pathway (MEP). In Arabidopsis thaliana, the plastidic MEP pathway is at the origin of the trans-zeatin species, whereas the cis-zeatin derivatives use the cytosolic MVA pathway [PMID 14726522].

Reactions in order:
1. H+ + prenyl diphosphate + ATP => N6-(Δ2-isopentenyl)-adenosine 5'-triphosphate + diphosphate (EC 2.5.1.112; RXN-4303)
   enzyme: adenylate dimethylallyltransferase (ADP/ATP-dependent), encoded by Zm00001eb156350, Zm00001eb294970, Zm00001eb360550
2. N6-(Δ2-isopentenyl)-adenosine 5'-triphosphate + dioxygen + a reduced [NADPH-hemoprotein reductase] => trans-zeatin riboside triphosphate + an oxidized [NADPH-hemoprotein reductase] + H2O (EC 1.14.14; RXN-4304)
   no enzyme is linked to this step in the database
3. trans-zeatin riboside triphosphate + H2O => 2 H+ + trans-zeatin riboside diphosphate + phosphate (RXN-4310)
   no enzyme is linked to this step in the database
4. prenyl diphosphate + ADP => N6-(Δ2-isopentenyl)-adenosine 5'-diphosphate + diphosphate (EC 2.5.1.112; RXN-4305)
   no enzyme is linked to this step in the database
5. N6-(Δ2-isopentenyl)-adenosine 5'-diphosphate + dioxygen + a reduced [NADPH-hemoprotein reductase] => trans-zeatin riboside diphosphate + an oxidized [NADPH-hemoprotein reductase] + H2O (EC 1.14.14; RXN-4306)
   no enzyme is linked to this step in the database
6. trans-zeatin riboside diphosphate + H2O => H+ + trans-zeatin riboside monophosphate + phosphate (RXN-4312)
   no enzyme is linked to this step in the database
   follows step 3
7. prenyl diphosphate + AMP => N6-(Δ2-isopentenyl)-adenosine 5'-monophosphate + diphosphate (EC 2.5.1.27; RXN-4307)
   enzyme: adenylate dimethylallyltransferase (AMP-dependent), encoded by Zm00001eb062030, Zm00001eb084710, Zm00001eb095250, Zm00001eb131660, Zm00001eb156350, Zm00001eb212350, Zm00001eb294970, Zm00001eb360550
8. N6-(Δ2-isopentenyl)-adenosine 5'-monophosphate + dioxygen + a reduced [NADPH-hemoprotein reductase] => trans-zeatin riboside monophosphate + an oxidized [NADPH-hemoprotein reductase] + H2O (EC 1.14.14; RXN-4308)
   no enzyme is linked to this step in the database
9. trans-zeatin riboside monophosphate + H2O => trans-zeatin + D-ribofuranose 5-phosphate (RXN-4314)
   no enzyme is linked to this step in the database
   follows step 6
10. N6-(Δ2-isopentenyl)-adenosine 5'-monophosphate + H2O => D-ribofuranose 5-phosphate + N6-dimethylallyladenine (EC 3.2.2; RXN-4313)
   no enzyme is linked to this step in the database
   follows step 7
11. N6-dimethylallyladenine + H2O + an oxidized electron carrier => trans-zeatin + a reduced two electron carrier (RXN-4317)
   no enzyme is linked to this step in the database

Genes (8): Zm00001eb156350, Zm00001eb294970, Zm00001eb360550, Zm00001eb062030, Zm00001eb084710, Zm00001eb095250, Zm00001eb131660, Zm00001eb212350
